EMBL GEMs Gramella flava JLT2011: Pyruvate metabolism
Organism: Gramella flava JLT2011
7 reactions and 5 genes.
The model file names no subsystems; reactions are grouped by the subsystem or pathway that their identifiers have in BiGG, VMH, KEGG or MetaCyc, so a group may be only a fragment of its pathway.

reaction | equation | compartment | EC | gene rule | PMID
ACS: Acetyl-CoA synthetase | Acetate + ATP + Coenzyme A -> Acetyl-CoA + AMP + Diphosphate | cytosol | 6.2.1.1 | WP_083642387.1 | -
ALR3: Aldose reductase (acetol) | Acetol + H+ + Nicotinamide adenine dinucleotide phosphate - reduced -> (S)-Propane-1,2-diol + Nicotinamide adenine dinucleotide phosphate | cytosol | - | - | -
DMALRED: (S)-Malate:(acceptor) oxidoreductase | Flavin adenine dinucleotide oxidized + L-Malate -> Flavin adenine dinucleotide reduced + Oxaloacetate | cytosol | 1.1.5.4 | WP_083644876.1 | -
LALDO: D-Lactaldehyde NAD+ oxidoreductase (glutathione-formylating) | Reduced glutathione + D-Lactaldehyde + Nicotinamide adenine dinucleotide <-> H+ + (R)-S-Lactoylglutathione + Nicotinamide adenine dinucleotide - reduced | cytosol | - | WP_083643473.1 | -
LDH_D: D-lactate dehydrogenase | D-Lactate + Nicotinamide adenine dinucleotide <-> H+ + Nicotinamide adenine dinucleotide - reduced + Pyruvate | cytosol | 1.1.1.28 | WP_008616405.1 | -
ALCD2ir: Alcohol dehydrogenase  reverse rxn  acetaldehyde   ethanol | Acetaldehyde + H+ + Nicotinamide adenine dinucleotide - reduced -> Ethanol + Nicotinamide adenine dinucleotide | cytosol | 1.1.1.71 | WP_083642606.1 | -
ALCD2x: Alcohol dehydrogenase (ethanol) | Ethanol + Nicotinamide adenine dinucleotide <-> Acetaldehyde + H+ + Nicotinamide adenine dinucleotide - reduced | cytosol | 1.1.1.71 | WP_083642606.1 | -